5-phospho-alpha-D-ribose 1-diphosphate biosynthesis in Rhizobium skierniewicense

Class: Metabolic intermediate biosynthesis. Proteins placed by automatic annotation (unreviewed entries).

Sub-pathway: 5-phospho-alpha-D-ribose 1-diphosphate from D-ribose 5-phosphate (route I)
Step 1 of 1: ribose-phosphate diphosphokinase (EC 2.7.6.1). Genes: prs (GGQ73_001565, A0A7W6CBU1)
  D-ribose 5-phosphate + ATP = 5-phospho-alpha-D-ribose 1-diphosphate + AMP + H(+) [RHEA:15609]

Sub-pathway: 5-phospho-alpha-D-ribose 1-diphosphate from D-ribose 5-phosphate (route II)
Step 3 of 3: ribose 1,5-bisphosphate phosphokinase (EC 2.7.4.23). Genes: phnN (GGQ73_002689, A0A7W6C6N5)
  alpha-D-ribose 1,5-bisphosphate + ATP = 5-phospho-alpha-D-ribose 1-diphosphate + ADP [RHEA:20109]

Not placed at a step:
Member: phosphopentomutase (EC 5.4.2.7). Genes: deoB (GGQ73_002651, A0A7W6CBC7)
  alpha-D-ribose 1-phosphate = D-ribose 5-phosphate [RHEA:18793]
  2-deoxy-alpha-D-ribose 1-phosphate = 2-deoxy-D-ribose 5-phosphate [RHEA:27658]
